# Pavir.9KG336200 targets (part 2 of 4)

Organism: Panicum virgatum
Source: PlantRegMap
Method: promoter motif matches that lie in conserved elements or pass the FunTFBS conservation filter

Targets with a functional binding site (FunTFBS), continued:
Pavir.9KG343000, Pavir.9KG349100, Pavir.9KG349600, Pavir.9KG349700, Pavir.9KG350700, Pavir.9KG352500, Pavir.9KG353100, Pavir.9KG353400, Pavir.9KG359500, Pavir.9KG360400, Pavir.9KG363500, Pavir.9KG369900, Pavir.9KG380900, Pavir.9KG383000, Pavir.9KG387800, Pavir.9KG388000, Pavir.9KG396000, Pavir.9KG399400, Pavir.9KG400900, Pavir.9KG406800, Pavir.9KG410200, Pavir.9KG410500, Pavir.9KG411500, Pavir.9KG415800, Pavir.9KG415900,
Pavir.9KG417100, Pavir.9KG427200, Pavir.9KG427300, Pavir.9KG433700, Pavir.9KG437400, Pavir.9KG437800, Pavir.9KG451000, Pavir.9KG469200, Pavir.9KG469300, Pavir.9KG470800, Pavir.9KG470900, Pavir.9KG495700, Pavir.9KG496100, Pavir.9KG497000, Pavir.9KG502800, Pavir.9KG507200, Pavir.9KG509000, Pavir.9KG520700, Pavir.9KG527700, Pavir.9KG529100, Pavir.9KG532600, Pavir.9KG541700, Pavir.9KG549900, Pavir.9KG551800, Pavir.9KG561700,
Pavir.9KG564800, Pavir.9KG565800, Pavir.9KG567500, Pavir.9KG571400, Pavir.9KG593800, Pavir.9KG593900, Pavir.9KG606100, Pavir.9KG606900, Pavir.9KG615600, Pavir.9KG621000, Pavir.9KG621800, Pavir.9KG633100, Pavir.9KG633600, Pavir.9KG635800, Pavir.9KG635900, Pavir.9KG636200, Pavir.9KG637600, Pavir.9KG638400, Pavir.9KG640800, Pavir.9KG641500, Pavir.9KG644300, Pavir.9KG646200, Pavir.9NG001100, Pavir.9NG012600, Pavir.9NG016500,
Pavir.9NG026000, Pavir.9NG030400, Pavir.9NG031900, Pavir.9NG032600, Pavir.9NG041700, Pavir.9NG047900, Pavir.9NG054700, Pavir.9NG056400, Pavir.9NG064600, Pavir.9NG070900, Pavir.9NG089000, Pavir.9NG089500, Pavir.9NG090900, Pavir.9NG091400, Pavir.9NG092100, Pavir.9NG099800, Pavir.9NG101200, Pavir.9NG103900, Pavir.9NG104100, Pavir.9NG110400, Pavir.9NG113900, Pavir.9NG119000, Pavir.9NG121600, Pavir.9NG128000, Pavir.9NG135700,
Pavir.9NG136300, Pavir.9NG152500, Pavir.9NG155700, Pavir.9NG156000, Pavir.9NG167600, Pavir.9NG169100, Pavir.9NG170500, Pavir.9NG177000, Pavir.9NG181500, Pavir.9NG185300, Pavir.9NG185400, Pavir.9NG187900, Pavir.9NG190000, Pavir.9NG211300, Pavir.9NG225200, Pavir.9NG236800, Pavir.9NG238100, Pavir.9NG254900, Pavir.9NG266200, Pavir.9NG270400, Pavir.9NG281100, Pavir.9NG283500, Pavir.9NG284200, Pavir.9NG288500, Pavir.9NG290500,
Pavir.9NG293400, Pavir.9NG293900, Pavir.9NG295300, Pavir.9NG306900, Pavir.9NG310500, Pavir.9NG316800, Pavir.9NG324100, Pavir.9NG340100, Pavir.9NG346600, Pavir.9NG347400, Pavir.9NG362400, Pavir.9NG366100, Pavir.9NG366400, Pavir.9NG385500, Pavir.9NG390200, Pavir.9NG391000, Pavir.9NG391600, Pavir.9NG394000, Pavir.9NG397200, Pavir.9NG413300, Pavir.9NG419900, Pavir.9NG422600, Pavir.9NG432000, Pavir.9NG444700, Pavir.9NG465800,
Pavir.9NG466000, Pavir.9NG466100, Pavir.9NG469000, Pavir.9NG476700, Pavir.9NG480100, Pavir.9NG496800, Pavir.9NG503800, Pavir.9NG522100, Pavir.9NG527300, Pavir.9NG530900, Pavir.9NG532400, Pavir.9NG533800, Pavir.9NG537600, Pavir.9NG539300, Pavir.9NG547000, Pavir.9NG548200, Pavir.9NG550800, Pavir.9NG552800, Pavir.9NG552900, Pavir.9NG565900, Pavir.9NG571000, Pavir.9NG571100, Pavir.9NG571900, Pavir.9NG573900, Pavir.9NG576900,
Pavir.9NG580400, Pavir.9NG586900, Pavir.9NG592200, Pavir.9NG593100, Pavir.9NG594700, Pavir.9NG596900, Pavir.9NG597700, Pavir.9NG611500, Pavir.9NG615200, Pavir.9NG618600, Pavir.9NG618700, Pavir.9NG619100, Pavir.9NG637300, Pavir.9NG641500, Pavir.9NG641700, Pavir.9NG641800, Pavir.9NG647900, Pavir.9NG648000, Pavir.9NG666900, Pavir.9NG670700, Pavir.9NG672600, Pavir.9NG681100, Pavir.9NG681200, Pavir.9NG681500, Pavir.9NG682500,
Pavir.9NG689100, Pavir.9NG690400, Pavir.9NG694000, Pavir.9NG695200, Pavir.9NG695300, Pavir.9NG701200, Pavir.9NG718700, Pavir.9NG728000, Pavir.9NG729500, Pavir.9NG753000, Pavir.9NG759800, Pavir.9NG760400, Pavir.9NG760700, Pavir.9NG761500, Pavir.9NG761600, Pavir.9NG773800, Pavir.9NG775700, Pavir.9NG777200, Pavir.9NG786700, Pavir.9NG791100, Pavir.9NG796700, Pavir.9NG818600, Pavir.9NG819400, Pavir.9NG825100, Pavir.9NG828600,
Pavir.9NG832000, Pavir.9NG832200, Pavir.9NG832800, Pavir.9NG834400, Pavir.9NG834800, Pavir.9NG835000, Pavir.9NG852000, Pavir.9NG853500, Pavir.J009700, Pavir.J027500, Pavir.J038100, Pavir.J043100, Pavir.J062700, Pavir.J063700, Pavir.J072500, Pavir.J075300, Pavir.J092500, Pavir.J096800, Pavir.J114800, Pavir.J125800, Pavir.J143600, Pavir.J154600, Pavir.J170000, Pavir.J183200, Pavir.J190300,
Pavir.J199800, Pavir.J229800, Pavir.J232200, Pavir.J240300, Pavir.J250500, Pavir.J266800, Pavir.J269400, Pavir.J275300, Pavir.J284400, Pavir.J320000, Pavir.J322800, Pavir.J323400, Pavir.J332800, Pavir.J335600, Pavir.J335900, Pavir.J336000, Pavir.J337600, Pavir.J338700, Pavir.J347200, Pavir.J349800, Pavir.J354000, Pavir.J364300, Pavir.J365500, Pavir.J378700, Pavir.J387800,
Pavir.J397600, Pavir.J397900, Pavir.J401700, Pavir.J401800, Pavir.J402700, Pavir.J405300, Pavir.J435400, Pavir.J451800, Pavir.J452500, Pavir.J459400, Pavir.J461400, Pavir.J461500, Pavir.J462900, Pavir.J481400, Pavir.J482300, Pavir.J486500, Pavir.J492600, Pavir.J500900, Pavir.J501000, Pavir.J504400, Pavir.J504500, Pavir.J516200, Pavir.J518900, Pavir.J521100, Pavir.J527200,
Pavir.J527700, Pavir.J535500, Pavir.J545400, Pavir.J548000, Pavir.J559700, Pavir.J567000, Pavir.J570500, Pavir.J573200, Pavir.J594400, Pavir.J596200, Pavir.J605900, Pavir.J606300, Pavir.J608300, Pavir.J612200, Pavir.J617700, Pavir.J637200, Pavir.J690900, Pavir.J697600, Pavir.J720300, Pavir.J720400, Pavir.J729700, Pavir.J732500, Pavir.J737400, Pavir.J749200, Pavir.J750800,
Pavir.J755700, Pavir.J755800, Pavir.J758900, Pavir.J759100

Targets with a motif in a conserved element (4179):
Pavir.1KG000400, Pavir.1KG001600, Pavir.1KG001700, Pavir.1KG002700, Pavir.1KG002800, Pavir.1KG008800, Pavir.1KG010300, Pavir.1KG012600, Pavir.1KG012800, Pavir.1KG014500, Pavir.1KG026600, Pavir.1KG027100, Pavir.1KG028300, Pavir.1KG029500, Pavir.1KG029800, Pavir.1KG031600, Pavir.1KG032100, Pavir.1KG032200, Pavir.1KG032400, Pavir.1KG034100, Pavir.1KG034700, Pavir.1KG035000, Pavir.1KG035300, Pavir.1KG036200, Pavir.1KG037300,
Pavir.1KG038100, Pavir.1KG039100, Pavir.1KG040000, Pavir.1KG041500, Pavir.1KG045700, Pavir.1KG046300, Pavir.1KG047300, Pavir.1KG048200, Pavir.1KG050300, Pavir.1KG050400, Pavir.1KG055000, Pavir.1KG055100, Pavir.1KG058000, Pavir.1KG067100, Pavir.1KG069400, Pavir.1KG069600, Pavir.1KG072000, Pavir.1KG075500, Pavir.1KG077300, Pavir.1KG078700, Pavir.1KG081100, Pavir.1KG084700, Pavir.1KG091500, Pavir.1KG091700, Pavir.1KG093600,
Pavir.1KG094100, Pavir.1KG095700, Pavir.1KG098300, Pavir.1KG100200, Pavir.1KG103500, Pavir.1KG103600, Pavir.1KG103700, Pavir.1KG109500, Pavir.1KG117300, Pavir.1KG120100, Pavir.1KG120200, Pavir.1KG121200, Pavir.1KG123400, Pavir.1KG123700, Pavir.1KG135100, Pavir.1KG145600, Pavir.1KG154100, Pavir.1KG159800, Pavir.1KG173700, Pavir.1KG175300, Pavir.1KG176000, Pavir.1KG176100, Pavir.1KG178300, Pavir.1KG178400, Pavir.1KG180300,
Pavir.1KG181200, Pavir.1KG182500, Pavir.1KG184800, Pavir.1KG186100, Pavir.1KG186200, Pavir.1KG186700, Pavir.1KG200400, Pavir.1KG209500, Pavir.1KG209900, Pavir.1KG216900, Pavir.1KG218300, Pavir.1KG220400, Pavir.1KG223100, Pavir.1KG226700, Pavir.1KG228800, Pavir.1KG229400, Pavir.1KG233500, Pavir.1KG234700, Pavir.1KG236300, Pavir.1KG237100, Pavir.1KG238000, Pavir.1KG242300, Pavir.1KG252900, Pavir.1KG257000, Pavir.1KG259500,
Pavir.1KG264100, Pavir.1KG265100, Pavir.1KG269300, Pavir.1KG280500, Pavir.1KG283400, Pavir.1KG284600, Pavir.1KG290300, Pavir.1KG292200, Pavir.1KG296700, Pavir.1KG299900, Pavir.1KG305400, Pavir.1KG306500, Pavir.1KG309200, Pavir.1KG313400, Pavir.1KG313800, Pavir.1KG314000, Pavir.1KG314600, Pavir.1KG317800, Pavir.1KG322900, Pavir.1KG324000, Pavir.1KG327300, Pavir.1KG327900, Pavir.1KG329200, Pavir.1KG335100, Pavir.1KG339700,
Pavir.1KG355200, Pavir.1KG359300, Pavir.1KG360200, Pavir.1KG360300, Pavir.1KG360500, Pavir.1KG369400, Pavir.1KG370300, Pavir.1KG370600, Pavir.1KG371300, Pavir.1KG371700, Pavir.1KG377500, Pavir.1KG383100, Pavir.1KG383900, Pavir.1KG384900, Pavir.1KG387200, Pavir.1KG394000, Pavir.1KG394900, Pavir.1KG398100, Pavir.1KG402000, Pavir.1KG402900, Pavir.1KG412400, Pavir.1KG412500, Pavir.1KG412700, Pavir.1KG412800, Pavir.1KG414300,
Pavir.1KG415500, Pavir.1KG416100, Pavir.1KG418700, Pavir.1KG420300, Pavir.1KG424000, Pavir.1KG424600, Pavir.1KG428300, Pavir.1KG432800, Pavir.1KG433900, Pavir.1KG438200, Pavir.1KG439200, Pavir.1KG441600, Pavir.1KG445800, Pavir.1KG447900, Pavir.1KG448000, Pavir.1KG449300, Pavir.1KG450100, Pavir.1KG450300, Pavir.1KG451500, Pavir.1KG453300, Pavir.1KG454800, Pavir.1KG455500, Pavir.1KG456500, Pavir.1KG457800, Pavir.1KG463000,
Pavir.1KG466100, Pavir.1KG467200, Pavir.1KG468000, Pavir.1KG469200, Pavir.1KG469400, Pavir.1KG470100, Pavir.1KG472300, Pavir.1KG474000, Pavir.1KG474100, Pavir.1KG474200, Pavir.1KG474400, Pavir.1KG476000, Pavir.1KG481000, Pavir.1KG489500, Pavir.1KG490100, Pavir.1KG492000, Pavir.1KG495400, Pavir.1KG496900, Pavir.1KG499800, Pavir.1KG503600, Pavir.1KG504700, Pavir.1KG505600, Pavir.1KG510100, Pavir.1KG510600, Pavir.1KG511100,
Pavir.1KG513200, Pavir.1KG513900, Pavir.1KG515400, Pavir.1KG515500, Pavir.1KG522400, Pavir.1KG523700, Pavir.1KG523800, Pavir.1KG526700, Pavir.1KG527700, Pavir.1KG529100, Pavir.1KG536200, Pavir.1KG536800, Pavir.1KG538800, Pavir.1KG541400, Pavir.1KG541600, Pavir.1KG541700, Pavir.1KG543500, Pavir.1KG545100, Pavir.1KG547800, Pavir.1KG548200, Pavir.1KG549500, Pavir.1KG550500, Pavir.1KG552200, Pavir.1KG554000, Pavir.1KG555000,
Pavir.1KG555300, Pavir.1KG557200, Pavir.1KG557300, Pavir.1NG001500, Pavir.1NG002400, Pavir.1NG004000, Pavir.1NG008100, Pavir.1NG017600, Pavir.1NG021300, Pavir.1NG024700, Pavir.1NG025600, Pavir.1NG026400, Pavir.1NG027200, Pavir.1NG028000, Pavir.1NG030600, Pavir.1NG030900, Pavir.1NG032000, Pavir.1NG032300, Pavir.1NG037400, Pavir.1NG038300, Pavir.1NG040500, Pavir.1NG041100, Pavir.1NG043200, Pavir.1NG043400, Pavir.1NG044600,
Pavir.1NG046300, Pavir.1NG046400, Pavir.1NG053400, Pavir.1NG054800, Pavir.1NG054900, Pavir.1NG057900, Pavir.1NG062100, Pavir.1NG062200, Pavir.1NG063100, Pavir.1NG064500, Pavir.1NG069600, Pavir.1NG073000, Pavir.1NG074000, Pavir.1NG079200, Pavir.1NG081000, Pavir.1NG089300, Pavir.1NG093800, Pavir.1NG095200, Pavir.1NG096600, Pavir.1NG106300, Pavir.1NG108600, Pavir.1NG109100, Pavir.1NG112000, Pavir.1NG112100, Pavir.1NG115600,
Pavir.1NG116500, Pavir.1NG118800, Pavir.1NG121500, Pavir.1NG121600, Pavir.1NG128300, Pavir.1NG130300, Pavir.1NG131600, Pavir.1NG133200, Pavir.1NG140900, Pavir.1NG178200, Pavir.1NG178300, Pavir.1NG179100, Pavir.1NG187700, Pavir.1NG189300, Pavir.1NG194800, Pavir.1NG211500, Pavir.1NG215400, Pavir.1NG217800, Pavir.1NG218100, Pavir.1NG220100, Pavir.1NG221700, Pavir.1NG222900, Pavir.1NG225500, Pavir.1NG230000, Pavir.1NG238300,
Pavir.1NG238700, Pavir.1NG238800, Pavir.1NG241500, Pavir.1NG243700, Pavir.1NG245300, Pavir.1NG252500, Pavir.1NG258600, Pavir.1NG259500, Pavir.1NG260100, Pavir.1NG260300, Pavir.1NG260400, Pavir.1NG260900, Pavir.1NG261600, Pavir.1NG262700, Pavir.1NG263700, Pavir.1NG264900, Pavir.1NG271200, Pavir.1NG271300, Pavir.1NG275600, Pavir.1NG276100, Pavir.1NG279200, Pavir.1NG283300, Pavir.1NG284100, Pavir.1NG288000, Pavir.1NG289600,
Pavir.1NG294600, Pavir.1NG299100, Pavir.1NG302800, Pavir.1NG307700, Pavir.1NG309000, Pavir.1NG319700, Pavir.1NG321100, Pavir.1NG322800, Pavir.1NG323400, Pavir.1NG324700, Pavir.1NG326800, Pavir.1NG330100, Pavir.1NG330900, Pavir.1NG332600, Pavir.1NG334900, Pavir.1NG339700, Pavir.1NG343100, Pavir.1NG344300, Pavir.1NG348000, Pavir.1NG350200, Pavir.1NG352400, Pavir.1NG354600, Pavir.1NG356600, Pavir.1NG360000, Pavir.1NG366700,
Pavir.1NG371600, Pavir.1NG371700, Pavir.1NG374500, Pavir.1NG377600, Pavir.1NG377900, Pavir.1NG379200, Pavir.1NG381300, Pavir.1NG381800, Pavir.1NG382100, Pavir.1NG382200, Pavir.1NG382400, Pavir.1NG386700, Pavir.1NG387400, Pavir.1NG388000, Pavir.1NG390800, Pavir.1NG394000, Pavir.1NG404400, Pavir.1NG404700, Pavir.1NG404900, Pavir.1NG408300, Pavir.1NG409100, Pavir.1NG411300, Pavir.1NG411500, Pavir.1NG412100, Pavir.1NG413400,
Pavir.1NG417600, Pavir.1NG421500, Pavir.1NG422500, Pavir.1NG422600, Pavir.1NG424600, Pavir.1NG424700, Pavir.1NG425300, Pavir.1NG426400, Pavir.1NG427800, Pavir.1NG439700, Pavir.1NG440800, Pavir.1NG442600, Pavir.1NG444700, Pavir.1NG444900, Pavir.1NG446600, Pavir.1NG448200, Pavir.1NG448400, Pavir.1NG449100, Pavir.1NG450200, Pavir.1NG451300, Pavir.1NG455000, Pavir.1NG455900, Pavir.1NG456100, Pavir.1NG457500, Pavir.1NG457700,
Pavir.1NG457900, Pavir.1NG460600, Pavir.1NG461000, Pavir.1NG463600, Pavir.1NG465100, Pavir.1NG465400, Pavir.1NG467000, Pavir.1NG468000, Pavir.1NG469000, Pavir.1NG470500, Pavir.1NG470600, Pavir.1NG472800, Pavir.1NG475000, Pavir.1NG476300, Pavir.1NG477000, Pavir.1NG479100, Pavir.1NG487000, Pavir.1NG487100, Pavir.1NG497900, Pavir.1NG500300, Pavir.1NG504800, Pavir.1NG509500, Pavir.1NG512200, Pavir.1NG513700, Pavir.1NG515300,
Pavir.1NG516000, Pavir.1NG516600, Pavir.1NG516800, Pavir.1NG520200, Pavir.1NG521700, Pavir.1NG521800, Pavir.1NG523400, Pavir.1NG529700, Pavir.1NG530200, Pavir.1NG534400, Pavir.1NG535300, Pavir.1NG535800, Pavir.1NG538000, Pavir.1NG541500, Pavir.1NG544000, Pavir.1NG544200, Pavir.1NG544600, Pavir.1NG544700, Pavir.1NG545500, Pavir.1NG547600, Pavir.1NG549600, Pavir.1NG550000, Pavir.1NG550400, Pavir.1NG550500, Pavir.1NG554400,
Pavir.1NG554500, Pavir.1NG558100, Pavir.1NG558200, Pavir.1NG558900, Pavir.1NG559500, Pavir.1NG561600, Pavir.1NG565400, Pavir.2KG000700, Pavir.2KG003400, Pavir.2KG005000, Pavir.2KG009900, Pavir.2KG010600, Pavir.2KG011800, Pavir.2KG012900, Pavir.2KG023800, Pavir.2KG024200, Pavir.2KG029600, Pavir.2KG035100, Pavir.2KG040800, Pavir.2KG042800, Pavir.2KG049900, Pavir.2KG051300, Pavir.2KG054400, Pavir.2KG055000, Pavir.2KG056300,
Pavir.2KG062900, Pavir.2KG063300, Pavir.2KG063400, Pavir.2KG066400, Pavir.2KG068500, Pavir.2KG071100, Pavir.2KG071300, Pavir.2KG073100, Pavir.2KG074600, Pavir.2KG079900, Pavir.2KG083900, Pavir.2KG085000, Pavir.2KG085700, Pavir.2KG087800, Pavir.2KG087900, Pavir.2KG091700, Pavir.2KG094300, Pavir.2KG094600, Pavir.2KG095400, Pavir.2KG096900, Pavir.2KG100900, Pavir.2KG101200, Pavir.2KG104200, Pavir.2KG104300, Pavir.2KG106800,
Pavir.2KG108900, Pavir.2KG110700, Pavir.2KG111900, Pavir.2KG114300, Pavir.2KG115000, Pavir.2KG117800, Pavir.2KG118800, Pavir.2KG121200, Pavir.2KG135100, Pavir.2KG136000, Pavir.2KG136600, Pavir.2KG139200, Pavir.2KG139900, Pavir.2KG140400, Pavir.2KG140700, Pavir.2KG143200, Pavir.2KG143400, Pavir.2KG151600, Pavir.2KG152400, Pavir.2KG154900, Pavir.2KG155700, Pavir.2KG156800, Pavir.2KG161200, Pavir.2KG162300, Pavir.2KG185900,
Pavir.2KG192300, Pavir.2KG192400, Pavir.2KG193400, Pavir.2KG203400, Pavir.2KG204900, Pavir.2KG211200, Pavir.2KG219400, Pavir.2KG222400, Pavir.2KG226200, Pavir.2KG227600, Pavir.2KG227700, Pavir.2KG228700, Pavir.2KG229400, Pavir.2KG230000, Pavir.2KG231400, Pavir.2KG243400, Pavir.2KG247600, Pavir.2KG248800, Pavir.2KG249500, Pavir.2KG250100, Pavir.2KG254400, Pavir.2KG257200, Pavir.2KG260800, Pavir.2KG260900, Pavir.2KG263200,
Pavir.2KG265900, Pavir.2KG269700, Pavir.2KG270500, Pavir.2KG272300, Pavir.2KG277200, Pavir.2KG278200, Pavir.2KG278900, Pavir.2KG279900, Pavir.2KG294700, Pavir.2KG297200, Pavir.2KG303900, Pavir.2KG306300, Pavir.2KG311500, Pavir.2KG314200, Pavir.2KG317000, Pavir.2KG323500, Pavir.2KG327800, Pavir.2KG327900, Pavir.2KG331500, Pavir.2KG335700, Pavir.2KG337000, Pavir.2KG337100, Pavir.2KG337500, Pavir.2KG345200, Pavir.2KG347400,
Pavir.2KG348700, Pavir.2KG350000, Pavir.2KG350700, Pavir.2KG356600, Pavir.2KG356900, Pavir.2KG357000, Pavir.2KG363100, Pavir.2KG363300, Pavir.2KG365300, Pavir.2KG376600, Pavir.2KG376800, Pavir.2KG377000, Pavir.2KG377200, Pavir.2KG379500, Pavir.2KG380700, Pavir.2KG381800, Pavir.2KG385100, Pavir.2KG386500, Pavir.2KG386600, Pavir.2KG391600, Pavir.2KG399600, Pavir.2KG399700, Pavir.2KG402800, Pavir.2KG405300, Pavir.2KG408600,
Pavir.2KG408700, Pavir.2KG410200, Pavir.2KG412100, Pavir.2KG415900, Pavir.2KG420300, Pavir.2KG421800, Pavir.2KG422300, Pavir.2KG425700, Pavir.2KG431700, Pavir.2KG434100, Pavir.2KG437300, Pavir.2KG437400, Pavir.2KG440500, Pavir.2KG441800, Pavir.2KG441900, Pavir.2KG442200, Pavir.2KG443400, Pavir.2KG446500, Pavir.2KG450300, Pavir.2KG451800, Pavir.2KG454500, Pavir.2KG454600, Pavir.2KG455400, Pavir.2KG456200, Pavir.2KG456300,
Pavir.2KG456500, Pavir.2KG457600, Pavir.2KG460500, Pavir.2KG460600, Pavir.2KG463500, Pavir.2KG467400, Pavir.2KG472400, Pavir.2KG475600, Pavir.2KG477400, Pavir.2KG485700, Pavir.2KG489500, Pavir.2KG491300, Pavir.2KG494400, Pavir.2KG495400, Pavir.2KG497500, Pavir.2KG498500, Pavir.2KG498600, Pavir.2KG501000, Pavir.2KG502100, Pavir.2KG505300, Pavir.2KG506500, Pavir.2KG506700, Pavir.2KG507600, Pavir.2KG512000, Pavir.2KG513800,
Pavir.2KG514100, Pavir.2KG515700, Pavir.2KG516700, Pavir.2KG518700, Pavir.2KG518900, Pavir.2KG519000, Pavir.2KG522100, Pavir.2KG524800, Pavir.2KG524900, Pavir.2KG526100, Pavir.2KG526200, Pavir.2KG530200, Pavir.2KG530600, Pavir.2KG532300, Pavir.2KG534100, Pavir.2KG534600, Pavir.2KG534700, Pavir.2KG534800, Pavir.2KG535700, Pavir.2KG537200, Pavir.2KG540300, Pavir.2KG543400, Pavir.2KG544000, Pavir.2KG546800, Pavir.2KG549400,
Pavir.2KG552600, Pavir.2KG554000, Pavir.2KG555100, Pavir.2KG555200, Pavir.2KG557100, Pavir.2KG563300, Pavir.2KG565000, Pavir.2KG566000, Pavir.2KG566100, Pavir.2KG566600, Pavir.2KG566700, Pavir.2KG567500, Pavir.2KG570100, Pavir.2KG572100, Pavir.2KG572600, Pavir.2KG574900, Pavir.2KG575000, Pavir.2KG575100, Pavir.2KG575200, Pavir.2KG576400, Pavir.2KG576700, Pavir.2KG577100, Pavir.2KG579000, Pavir.2KG580000, Pavir.2KG581600,
Pavir.2KG585900, Pavir.2KG586000, Pavir.2KG587600, Pavir.2KG593000, Pavir.2NG015800, Pavir.2NG026900, Pavir.2NG029600, Pavir.2NG031800, Pavir.2NG033100, Pavir.2NG033400, Pavir.2NG034100, Pavir.2NG037000, Pavir.2NG041500, Pavir.2NG046100, Pavir.2NG047100, Pavir.2NG047500, Pavir.2NG048300, Pavir.2NG049000, Pavir.2NG054200, Pavir.2NG054800, Pavir.2NG059800, Pavir.2NG060000, Pavir.2NG061200, Pavir.2NG062300, Pavir.2NG062800,
Pavir.2NG062900, Pavir.2NG065100, Pavir.2NG065800, Pavir.2NG075000, Pavir.2NG076000, Pavir.2NG076200, Pavir.2NG076300, Pavir.2NG077300, Pavir.2NG078800, Pavir.2NG080600, Pavir.2NG081400, Pavir.2NG085500, Pavir.2NG087900, Pavir.2NG089600, Pavir.2NG090600, Pavir.2NG093600, Pavir.2NG099000, Pavir.2NG100700, Pavir.2NG102200, Pavir.2NG103700, Pavir.2NG108100, Pavir.2NG111700, Pavir.2NG112400, Pavir.2NG112700, Pavir.2NG113600,
Pavir.2NG118800, Pavir.2NG122400, Pavir.2NG124100, Pavir.2NG125500, Pavir.2NG127000, Pavir.2NG137500, Pavir.2NG142300, Pavir.2NG142600, Pavir.2NG144600, Pavir.2NG159600, Pavir.2NG159700, Pavir.2NG160800, Pavir.2NG161300, Pavir.2NG163400, Pavir.2NG164600, Pavir.2NG165300, Pavir.2NG165400, Pavir.2NG168500, Pavir.2NG176600, Pavir.2NG182100, Pavir.2NG182200, Pavir.2NG184400, Pavir.2NG189100, Pavir.2NG190600, Pavir.2NG197400,
Pavir.2NG198200, Pavir.2NG199400, Pavir.2NG199500, Pavir.2NG199800, Pavir.2NG200300, Pavir.2NG200400, Pavir.2NG200800, Pavir.2NG201900, Pavir.2NG205000, Pavir.2NG207400, Pavir.2NG210400, Pavir.2NG210600, Pavir.2NG211200, Pavir.2NG211300, Pavir.2NG221100, Pavir.2NG237000, Pavir.2NG239200, Pavir.2NG244100, Pavir.2NG262900, Pavir.2NG264600, Pavir.2NG264800, Pavir.2NG276800, Pavir.2NG278300, Pavir.2NG283700, Pavir.2NG284100,
Pavir.2NG285800, Pavir.2NG286600, Pavir.2NG287100, Pavir.2NG287200, Pavir.2NG289800, Pavir.2NG290800, Pavir.2NG294200, Pavir.2NG294500, Pavir.2NG295100, Pavir.2NG304700, Pavir.2NG307300, Pavir.2NG315800, Pavir.2NG319100, Pavir.2NG321800, Pavir.2NG327300, Pavir.2NG332100, Pavir.2NG333800, Pavir.2NG338900, Pavir.2NG342100, Pavir.2NG345000, Pavir.2NG346700, Pavir.2NG348200, Pavir.2NG352700, Pavir.2NG354400, Pavir.2NG359900,
Pavir.2NG360900, Pavir.2NG366800, Pavir.2NG367500, Pavir.2NG369000, Pavir.2NG370900, Pavir.2NG372000, Pavir.2NG372400, Pavir.2NG373500, Pavir.2NG375900, Pavir.2NG381000, Pavir.2NG387400, Pavir.2NG389000, Pavir.2NG391300, Pavir.2NG391700, Pavir.2NG391800, Pavir.2NG392100, Pavir.2NG392500, Pavir.2NG395800, Pavir.2NG395900, Pavir.2NG397000, Pavir.2NG399600, Pavir.2NG399700, Pavir.2NG405400, Pavir.2NG405600, Pavir.2NG410000,
Pavir.2NG412700, Pavir.2NG413000, Pavir.2NG414600, Pavir.2NG417900, Pavir.2NG418000, Pavir.2NG419200, Pavir.2NG419900, Pavir.2NG421300, Pavir.2NG421900, Pavir.2NG422000, Pavir.2NG426100, Pavir.2NG429400, Pavir.2NG429800, Pavir.2NG431800, Pavir.2NG433000, Pavir.2NG434200, Pavir.2NG436500, Pavir.2NG438200, Pavir.2NG438400, Pavir.2NG441900, Pavir.2NG442900, Pavir.2NG444700, Pavir.2NG444800, Pavir.2NG446000, Pavir.2NG446600,
Pavir.2NG446700, Pavir.2NG447000, Pavir.2NG447600, Pavir.2NG450500, Pavir.2NG451200, Pavir.2NG452800, Pavir.2NG455800, Pavir.2NG456400, Pavir.2NG457900, Pavir.2NG459600, Pavir.2NG461500, Pavir.2NG462400, Pavir.2NG463000, Pavir.2NG467000, Pavir.2NG467400, Pavir.2NG477600, Pavir.2NG482000, Pavir.2NG482100, Pavir.2NG482500, Pavir.2NG483800, Pavir.2NG483900, Pavir.2NG485700, Pavir.2NG486700, Pavir.2NG487100, Pavir.2NG487200,
Pavir.2NG488100, Pavir.2NG489400, Pavir.2NG489600, Pavir.2NG490400, Pavir.2NG492000, Pavir.2NG493000, Pavir.2NG493100, Pavir.2NG493200, Pavir.2NG500600, Pavir.2NG504600, Pavir.2NG504800, Pavir.2NG507900, Pavir.2NG511100, Pavir.2NG511400, Pavir.2NG512000, Pavir.2NG520500, Pavir.2NG520600, Pavir.2NG521100, Pavir.2NG523300, Pavir.2NG523700, Pavir.2NG531600, Pavir.2NG533400, Pavir.2NG535900, Pavir.2NG542700, Pavir.2NG543000,
Pavir.2NG543400, Pavir.2NG543700, Pavir.2NG544700, Pavir.2NG545100, Pavir.2NG545200, Pavir.2NG547500, Pavir.2NG548800, Pavir.2NG548900, Pavir.2NG550600, Pavir.2NG551900, Pavir.2NG552700, Pavir.2NG552800, Pavir.2NG554200, Pavir.2NG556100, Pavir.2NG561100, Pavir.2NG567800, Pavir.2NG567900, Pavir.2NG569300, Pavir.2NG571300, Pavir.2NG571500, Pavir.2NG573900, Pavir.2NG575900, Pavir.2NG576000, Pavir.2NG577400, Pavir.2NG578200,
Pavir.2NG578700, Pavir.2NG579700, Pavir.2NG581200, Pavir.2NG582300, Pavir.2NG582500, Pavir.2NG582600, Pavir.2NG583000, Pavir.2NG586900, Pavir.2NG590900, Pavir.2NG593100, Pavir.2NG593800, Pavir.2NG595000, Pavir.2NG595200, Pavir.2NG595500, Pavir.2NG598500, Pavir.2NG598600, Pavir.2NG601800, Pavir.2NG603500, Pavir.2NG606700, Pavir.2NG608600, Pavir.2NG611200, Pavir.2NG613400, Pavir.2NG618800, Pavir.2NG619100, Pavir.2NG619200,
Pavir.2NG620800, Pavir.2NG622000, Pavir.2NG622100, Pavir.2NG622200, Pavir.2NG626800, Pavir.2NG627100, Pavir.2NG629600, Pavir.2NG630700, Pavir.2NG632800, Pavir.2NG635700, Pavir.2NG636800, Pavir.2NG638700, Pavir.2NG639400, Pavir.2NG640400, Pavir.2NG643000, Pavir.2NG643100, Pavir.2NG643500, Pavir.2NG646200, Pavir.2NG647900, Pavir.2NG650800, Pavir.3KG001700, Pavir.3KG005000, Pavir.3KG005700, Pavir.3KG006000, Pavir.3KG013000,
Pavir.3KG017300, Pavir.3KG019500, Pavir.3KG022300, Pavir.3KG027800, Pavir.3KG035100, Pavir.3KG036800, Pavir.3KG045800, Pavir.3KG048600, Pavir.3KG048800, Pavir.3KG049300, Pavir.3KG050100, Pavir.3KG051100, Pavir.3KG051800, Pavir.3KG053200, Pavir.3KG055200, Pavir.3KG055300, Pavir.3KG056600, Pavir.3KG059800, Pavir.3KG060000, Pavir.3KG065100, Pavir.3KG066000, Pavir.3KG074100, Pavir.3KG077100, Pavir.3KG078300, Pavir.3KG078900,
Pavir.3KG079700, Pavir.3KG079800, Pavir.3KG080200, Pavir.3KG090100, Pavir.3KG096200, Pavir.3KG100400, Pavir.3KG103500, Pavir.3KG103900, Pavir.3KG104000, Pavir.3KG104300, Pavir.3KG105500, Pavir.3KG105600, Pavir.3KG110200, Pavir.3KG111100, Pavir.3KG114200, Pavir.3KG114300, Pavir.3KG122100, Pavir.3KG123000, Pavir.3KG141700, Pavir.3KG142800, Pavir.3KG144700, Pavir.3KG145400, Pavir.3KG145500, Pavir.3KG148200, Pavir.3KG151100,
Pavir.3KG155600, Pavir.3KG155700, Pavir.3KG156800, Pavir.3KG156900, Pavir.3KG157000, Pavir.3KG157600, Pavir.3KG157700, Pavir.3KG159900, Pavir.3KG168100, Pavir.3KG168300, Pavir.3KG169400, Pavir.3KG170300, Pavir.3KG171500, Pavir.3KG172200, Pavir.3KG172300, Pavir.3KG172500, Pavir.3KG175800, Pavir.3KG177100, Pavir.3KG178900, Pavir.3KG180800, Pavir.3KG181000, Pavir.3KG181900, Pavir.3KG182000, Pavir.3KG182100, Pavir.3KG182300,
Pavir.3KG182700, Pavir.3KG183000, Pavir.3KG185100, Pavir.3KG185600, Pavir.3KG187200, Pavir.3KG189000, Pavir.3KG190400, Pavir.3KG192800, Pavir.3KG192900, Pavir.3KG199000, Pavir.3KG207100, Pavir.3KG207900, Pavir.3KG209800, Pavir.3KG211400, Pavir.3KG213200, Pavir.3KG213800, Pavir.3KG225100, Pavir.3KG227700, Pavir.3KG242300, Pavir.3KG244100, Pavir.3KG245500, Pavir.3KG252400, Pavir.3KG253000, Pavir.3KG253500, Pavir.3KG253600,
Pavir.3KG253700, Pavir.3KG253900, Pavir.3KG255800, Pavir.3KG256500, Pavir.3KG258000, Pavir.3KG263100, Pavir.3KG265800, Pavir.3KG271100, Pavir.3KG274700, Pavir.3KG274800, Pavir.3KG275500, Pavir.3KG275600, Pavir.3KG276600, Pavir.3KG282200, Pavir.3KG282300, Pavir.3KG289300, Pavir.3KG290800, Pavir.3KG294300, Pavir.3KG294600, Pavir.3KG294700, Pavir.3KG295900, Pavir.3KG296300, Pavir.3KG296400, Pavir.3KG297400, Pavir.3KG298100,
Pavir.3KG298200, Pavir.3KG299200, Pavir.3KG300900, Pavir.3KG301700, Pavir.3KG301800, Pavir.3KG302300, Pavir.3KG302400, Pavir.3KG307800, Pavir.3KG307900, Pavir.3KG308300, Pavir.3KG308500, Pavir.3KG309700, Pavir.3KG309800, Pavir.3KG310500, Pavir.3KG310800, Pavir.3KG311000, Pavir.3KG311100, Pavir.3KG311500, Pavir.3KG312700, Pavir.3KG321100, Pavir.3KG321500, Pavir.3KG322900, Pavir.3KG324000, Pavir.3KG324100, Pavir.3KG330400,
Pavir.3KG331600, Pavir.3KG333700, Pavir.3KG336100, Pavir.3KG338100, Pavir.3KG338700, Pavir.3KG340400, Pavir.3KG340500, Pavir.3KG343200, Pavir.3KG343300, Pavir.3KG352900, Pavir.3KG355500, Pavir.3KG356300, Pavir.3KG357000, Pavir.3KG361200, Pavir.3KG362500, Pavir.3KG364300, Pavir.3KG366300, Pavir.3KG371500, Pavir.3KG373000, Pavir.3KG373500, Pavir.3KG375600, Pavir.3KG375700, Pavir.3KG379100, Pavir.3KG383700, Pavir.3KG385900
